Fatty acid beta-oxidation in Glutamicibacter mishrai

Class: Lipid metabolism. Proteins placed by automatic annotation (unreviewed entries).

Member: 3-hydroxyacyl-CoA dehydrogenase (EC 1.1.1.35). Genes: D3791_01355 (A0A6H0SFF1)
  a (3S)-3-hydroxyacyl-CoA + NAD(+) = a 3-oxoacyl-CoA + NADH + H(+) [RHEA:22432]
